Carubv10017445m.g targets
Capsella rubella, PlantRegMap

Method: promoter scan with the factor's binding motif, no further support

Genes with the motif in their promoter (183):
Carubv10027900m.g, Carubv10024625m.g, Carubv10018648m.g, Carubv10015783m.g, Carubv10019659m.g, Carubv10011984m.g, Carubv10019259m.g, Carubv10006992m.g, Carubv10012195m.g, Carubv10014932m.g, Carubv10016892m.g, Carubv10011306m.g, Carubv10005892m.g, Carubv10023184m.g, Carubv10001140m.g, Carubv10007636m.g, Carubv10016317m.g, Carubv10009715m.g, Carubv10020555m.g, Carubv10012475m.g, Carubv10027825m.g, Carubv10003471m.g, Carubv10024960m.g, Carubv10012826m.g, Carubv10019209m.g,
Carubv10009397m.g, Carubv10028131m.g, Carubv10008423m.g, Carubv10002272m.g, Carubv10019188m.g, Carubv10012250m.g, Carubv10008016m.g, Carubv10004093m.g, Carubv10010434m.g, Carubv10005076m.g, Carubv10022303m.g, Carubv10011682m.g, Carubv10000122m.g, Carubv10011502m.g, Carubv10013871m.g, Carubv10022137m.g, Carubv10016462m.g, Carubv10015436m.g, Carubv10003609m.g, Carubv10017680m.g, Carubv10018425m.g, Carubv10011113m.g, Carubv10008584m.g, Carubv10000304m.g, Carubv10015609m.g,
Carubv10003336m.g, Carubv10000221m.g, Carubv10026824m.g, Carubv10013548m.g, Carubv10004706m.g, Carubv10026125m.g, Carubv10010797m.g, Carubv10010251m.g, Carubv10001585m.g, Carubv10024552m.g, Carubv10005060m.g, Carubv10010062m.g, Carubv10027986m.g, Carubv10007941m.g, Carubv10020518m.g, Carubv10010472m.g, Carubv10004038m.g, Carubv10003996m.g, Carubv10023633m.g, Carubv10003555m.g, Carubv10016205m.g, Carubv10023193m.g, Carubv10018964m.g, Carubv10017418m.g, Carubv10026911m.g,
Carubv10000761m.g, Carubv10008633m.g, Carubv10005990m.g, Carubv10005067m.g, Carubv10022802m.g, Carubv10012956m.g, Carubv10000525m.g, Carubv10008579m.g, Carubv10001858m.g, Carubv10010537m.g, Carubv10021017m.g, Carubv10015018m.g, Carubv10028210m.g, Carubv10019943m.g, Carubv10007183m.g, Carubv10008515m.g, Carubv10000963m.g, Carubv10020734m.g, Carubv10023710m.g, Carubv10017986m.g, Carubv10001971m.g, Carubv10024742m.g, Carubv10024149m.g, Carubv10002271m.g, Carubv10015409m.g,
Carubv10021117m.g, Carubv10015535m.g, Carubv10016298m.g, Carubv10001287m.g, Carubv10025046m.g, Carubv10003168m.g, Carubv10026177m.g, Carubv10006320m.g, Carubv10003062m.g, Carubv10025419m.g, Carubv10025213m.g, Carubv10012151m.g, Carubv10004442m.g, Carubv10019114m.g, Carubv10009267m.g, Carubv10014464m.g, Carubv10022428m.g, Carubv10005385m.g, Carubv10023676m.g, Carubv10004123m.g, Carubv10004984m.g, Carubv10006121m.g, Carubv10003300m.g, Carubv10021293m.g, Carubv10028425m.g,
Carubv10023797m.g, Carubv10020136m.g, Carubv10009423m.g, Carubv10027144m.g, Carubv10026341m.g, Carubv10007751m.g, Carubv10002410m.g, Carubv10003659m.g, Carubv10024765m.g, Carubv10001841m.g, Carubv10002478m.g, Carubv10021895m.g, Carubv10023107m.g, Carubv10028536m.g, Carubv10001805m.g, Carubv10001357m.g, Carubv10018938m.g, Carubv10025818m.g, Carubv10010708m.g, Carubv10016377m.g, Carubv10002041m.g, Carubv10012247m.g, Carubv10024110m.g, Carubv10000957m.g, Carubv10018428m.g,
Carubv10008150m.g, Carubv10011606m.g, Carubv10006144m.g, Carubv10011178m.g, Carubv10019724m.g, Carubv10004289m.g, Carubv10012674m.g, Carubv10011608m.g, Carubv10020117m.g, Carubv10027851m.g, Carubv10003151m.g, Carubv10006935m.g, Carubv10003253m.g, Carubv10024017m.g, Carubv10018854m.g, Carubv10024577m.g, Carubv10009807m.g, Carubv10025292m.g, Carubv10007304m.g, Carubv10002030m.g, Carubv10025688m.g, Carubv10001025m.g, Carubv10004735m.g, Carubv10000802m.g, Carubv10028083m.g,
Carubv10024907m.g, Carubv10008371m.g, Carubv10026409m.g, Carubv10022260m.g, Carubv10001630m.g, Carubv10009354m.g, Carubv10017119m.g, Carubv10006769m.g
